A KEGG organism pathway
Organism: Streptococcus oriscaviae (Prokaryotes > Bacteria > Bacilli > Streptococcus)
Derived from the reference map by orthology, which does not show that the pathway is active here.

Reaction sequence 1
1) Carbamoyl phosphate + L-Ornithine => L-Citrulline. Carbamoyl phosphate + L-Ornithine <=> Orthophosphate + L-Citrulline (R01398, EC 2.1.3.3). Catalysed by ornithine carbamoyltransferase: argF (INT76_03155).
2) L-Citrulline + L-Aspartate => N-(L-Arginino)succinate. ATP + L-Citrulline + L-Aspartate <=> AMP + Diphosphate + N-(L-Arginino)succinate (R01954, EC 6.3.4.5). Catalysed by argininosuccinate synthase: INT76_08005.
3) N-(L-Arginino)succinate => L-Arginine + Fumarate. N-(L-Arginino)succinate <=> Fumarate + L-Arginine (R01086, EC 4.3.2.1). Catalysed by argininosuccinate lyase: argH (INT76_08010).

Reaction sequence 2 (genes listed for only part of it)
1) Ammonia => L-Glutamine. ATP + L-Glutamate + Ammonia <=> ADP + Orthophosphate + L-Glutamine (R00253, EC 6.3.1.2). Catalysed by glutamine synthetase: glnA (INT76_05875).
2) L-Glutamine => Carbamoyl phosphate. 2 ATP + L-Glutamine + HCO3- + H2O <=> 2 ADP + Orthophosphate + L-Glutamate + Carbamoyl phosphate (R00575, EC 6.3.5.5). Catalysed by carbamoyl-phosphate synthase small subunit: INT76_01290.
3) Carbamoyl phosphate => L-Citrulline. Reaction R01398 (argF), as in step 1 of reaction sequence 1.
4) L-Citrulline => N-(L-Arginino)succinate. Reaction R01954 (INT76_08005), as in step 2 of reaction sequence 1.
5) N-(L-Arginino)succinate => L-Arginine. Reaction R01086 (argH), as in step 3 of reaction sequence 1.
6) L-Arginine => CO2 + Ammonia. Reaction R13308. No gene is listed for this step.

Further reactions
- Ammonia <=> Carbamoyl phosphate. ATP + Ammonia + HCO3- <=> ADP + Carbamoyl phosphate + H2O (R00150, EC 2.7.2.2). Catalysed by carbamate kinase: arcC (INT76_03150).
- L-Glutamate <=> Ammonia. L-Glutamate + NADP+ + H2O <=> 2-Oxoglutarate + Ammonia + NADPH + H+ (R00248, EC 1.4.1.4). Catalysed by glutamate dehydrogenase (NADP+): gdhA (INT76_08730).
- L-Arginine <=> L-Citrulline. L-Arginine + H2O <=> L-Citrulline + Ammonia (R00552, EC 3.5.3.6). Catalysed by arginine deiminase: arcA (INT76_03165).
- L-Glutamine => Ammonia. L-Glutamine + H2O <=> L-Glutamate + Ammonia (R00256, EC 6.3.5.5). Catalysed by carbamoyl-phosphate synthase small subunit: INT76_01290.
- 2-Oxoglutarate => L-Glutamate. L-Alanine + 2-Oxoglutarate <=> Pyruvate + L-Glutamate (R00258, EC 2.6.1.2). Catalysed by alanine-synthesizing transaminase: INT76_05650.

The pathway described above: Arginine biosynthesis - Streptococcus oriscaviae
KEGG pathway sos00220
Class: Metabolism > Amino acid metabolism

Modules complete in this genome
- Arginine biosynthesis, ornithine => arginine (M00844)
